Ubiquinone biosynthesis in Aliarcobacter butzleri RM4018

Class: Cofactor biosynthesis. Proteins placed by automatic annotation (unreviewed entries).

Member: demethylmenaquinone methyltransferase (EC 2.1.1.163). Genes: ubiE (Abu_0424, A8ERX5)
  a 2-demethylmenaquinol + S-adenosyl-L-methionine = a menaquinol + S-adenosyl-L-homocysteine + H(+) [RHEA:42640]
